A KEGG organism pathway
Organism: Shigella sonnei Ss046 (Prokaryotes > Bacteria > Enterobacteria > Shigella)
The steps and any description are KEGG's general ones. This genome's genes are matched to them by orthology.

## Reaction sequence 1
1. Pyruvate + Thiamin diphosphate => 2-(alpha-Hydroxyethyl)thiamine diphosphate. Pyruvate + Thiamin diphosphate <=> 2-(alpha-Hydroxyethyl)thiamine diphosphate + CO2 (R00014, EC 1.2.4.1). Catalysed by pyruvate dehydrogenase E1 component: aceE (SSON_0122).
2. 2-(alpha-Hydroxyethyl)thiamine diphosphate + Enzyme N6-(lipoyl)lysine <=> [Dihydrolipoyllysine-residue acetyltransferase] S-acetyldihydrolipoyllysine + Thiamin diphosphate (R03270, EC 1.2.4.1). Catalysed by pyruvate dehydrogenase E1 component: aceE.
3. [Dihydrolipoyllysine-residue acetyltransferase] S-acetyldihydrolipoyllysine => Acetyl-CoA + Enzyme N6-(dihydrolipoyl)lysine. Acetyl-CoA + Enzyme N6-(dihydrolipoyl)lysine <=> CoA + [Dihydrolipoyllysine-residue acetyltransferase] S-acetyldihydrolipoyllysine (R02569, EC 2.3.1.12). Catalysed by pyruvate dehydrogenase E2 component (dihydrolipoyllysine-residue acetyltransferase): aceF (SSON_0123).
Alternative to steps 1-3: Pyruvate => Acetyl-CoA. Pyruvate + CoA + NAD+ <=> Acetyl-CoA + CO2 + NADH + H+ (R00209, EC 1.2.1.104). Catalysed by pyruvate dehydrogenase E1 component: aceE; dihydrolipoyl dehydrogenase: lpdA (SSON_0124); pyruvate dehydrogenase E2 component (dihydrolipoyllysine-residue acetyltransferase): aceF. Alternatively: 2 Reduced ferredoxin + Acetyl-CoA + CO2 + 2 H+ <=> 2 Oxidized ferredoxin + Pyruvate + CoA (R01196, EC 1.2.7.1). Catalysed by pyruvate-ferredoxin/flavodoxin oxidoreductase: ydbK (SSON_1747). Alternatively: Pyruvate + CoA + Oxidized flavodoxin <=> Acetyl-CoA + CO2 + Reduced flavodoxin (R10866, EC 1.2.8.1). Catalysed by pyruvate-ferredoxin/flavodoxin oxidoreductase: ydbK.
4. Enzyme N6-(dihydrolipoyl)lysine <=> Enzyme N6-(lipoyl)lysine. Enzyme N6-(dihydrolipoyl)lysine + NAD+ <=> Enzyme N6-(lipoyl)lysine + NADH + H+ (R07618, EC 1.8.1.4). Catalysed by dihydrolipoyl dehydrogenase: lpdA.

## Reaction sequence 2
1. Octanoyl-[acp] => [Lipoyl-carrier protein E2]-N6-octanoyl-L-lysine. Octanoyl-[acp] + Lipoyl-carrier protein E2 <=> [Lipoyl-carrier protein E2]-N6-octanoyl-L-lysine + Acyl-carrier protein (R12427, EC 2.3.1.181). Catalysed by lipoyl(octanoyl) transferase: lipB (SSON_0584).
2. [Lipoyl-carrier protein E2]-N6-octanoyl-L-lysine => Enzyme N6-(dihydrolipoyl)lysine. [Lipoyl-carrier protein E2]-N6-octanoyl-L-lysine + [Fe-S] cluster scaffold protein carrying a [4Fe-4S]2+ cluster + 2 S-Adenosyl-L-methionine + 2 Reduced [2Fe-2S] ferredoxin + 8 H+ <=> Enzyme N6-(dihydrolipoyl)lysine + [Fe-S] cluster scaffold protein + 2 Hydrogen sulfide + 4 Fe2+ + 2 L-Methionine + 2 5'-Deoxyadenosine + 2 Oxidized [2Fe-2S] ferredoxin (R12423, EC 2.8.1.8). Catalysed by lipoyl synthase: lipA (SSON_0582).
3. From the substrate of step 1: Octanoyl-[acp] => [Glycine cleavage system H]-N6-octanoyl-L-lysine. Octanoyl-[acp] + Glycine cleavage system H <=> [Glycine cleavage system H]-N6-octanoyl-L-lysine + Acyl-carrier protein (R12428, EC 2.3.1.181). Catalysed by lipoyl(octanoyl) transferase: lipB.
4. [Glycine cleavage system H]-N6-octanoyl-L-lysine => Dihydrolipoylprotein. [Glycine cleavage system H]-N6-octanoyl-L-lysine + [Fe-S] cluster scaffold protein carrying a [4Fe-4S]2+ cluster + 2 S-Adenosyl-L-methionine + 2 Reduced [2Fe-2S] ferredoxin + 8 H+ <=> Dihydrolipoylprotein + [Fe-S] cluster scaffold protein + 2 Hydrogen sulfide + 4 Fe2+ + 2 L-Methionine + 2 5'-Deoxyadenosine + 2 Oxidized [2Fe-2S] ferredoxin (R12424, EC 2.8.1.8). Catalysed by lipoyl synthase: lipA.

## Reaction sequence 3
1. Glycine + Lipoylprotein <=> [Protein]-S8-aminomethyldihydrolipoyllysine + CO2 (R03425, EC 1.4.4.2). Catalysed by glycine cleavage system P protein (glycine dehydrogenase): gcvP (SSON_3056).
2. [Protein]-S8-aminomethyldihydrolipoyllysine + Tetrahydrofolate <=> Dihydrolipoylprotein + 5,10-Methylenetetrahydrofolate + Ammonia (R04125, EC 2.1.2.10). Catalysed by glycine cleavage system T protein (aminomethyltransferase): gcvT (SSON_3058).
3. Dihydrolipoylprotein <=> Lipoylprotein. Dihydrolipoylprotein + NAD+ <=> Lipoylprotein + NADH + H+ (R03815, EC 1.8.1.4). Catalysed by dihydrolipoyl dehydrogenase: lpdA.
4. From the substrate of step 2: Glycine + Tetrahydrofolate => Ammonia + 5,10-Methylenetetrahydrofolate. Glycine + Tetrahydrofolate + NAD+ <=> 5,10-Methylenetetrahydrofolate + Ammonia + CO2 + NADH + H+ (R01221, EC 1.4.1.27). Catalysed by glycine cleavage system P protein (glycine dehydrogenase): gcvP; dihydrolipoyl dehydrogenase: lpdA; glycine cleavage system T protein (aminomethyltransferase): gcvT; glycine cleavage system H protein: gcvH (SSON_3057).

## Further reactions
2-Oxoglutarate + Thiamin diphosphate => 3-Carboxy-1-hydroxypropyl-ThPP. 2-Oxoglutarate + Thiamin diphosphate <=> 3-Carboxy-1-hydroxypropyl-ThPP + CO2 (R00621, EC 1.2.4.2). Catalysed by 2-oxoglutarate dehydrogenase E1 component: sucA (SSON_0677).
3-Carboxy-1-hydroxypropyl-ThPP + Enzyme N6-(lipoyl)lysine <=> [Dihydrolipoyllysine-residue succinyltransferase] S-succinyldihydrolipoyllysine + Thiamin diphosphate (R03316, EC 1.2.4.2). Catalysed by 2-oxoglutarate dehydrogenase E1 component: sucA.
[Dihydrolipoyllysine-residue succinyltransferase] S-glutaryldihydrolipoyllysine => Enzyme N6-(dihydrolipoyl)lysine + Glutaryl-CoA. Glutaryl-CoA + Enzyme N6-(dihydrolipoyl)lysine <=> CoA + [Dihydrolipoyllysine-residue succinyltransferase] S-glutaryldihydrolipoyllysine (R02571, EC 2.3.1.61). Catalysed by 2-oxoglutarate dehydrogenase E2 component (dihydrolipoamide succinyltransferase): sucB (SSON_0678).
[Dihydrolipoyllysine-residue succinyltransferase] S-succinyldihydrolipoyllysine => Succinyl-CoA + Enzyme N6-(dihydrolipoyl)lysine. Succinyl-CoA + Enzyme N6-(dihydrolipoyl)lysine <=> CoA + [Dihydrolipoyllysine-residue succinyltransferase] S-succinyldihydrolipoyllysine (R02570, EC 2.3.1.61). Catalysed by 2-oxoglutarate dehydrogenase E2 component (dihydrolipoamide succinyltransferase): sucB.
(R)-Lipoate => Lipoyl-AMP. ATP + (R)-Lipoate <=> Diphosphate + Lipoyl-AMP (R07770, EC 6.3.1.20). Catalysed by lipoate---protein ligase: lplA (SSON_4536).
Octanoic acid => [Lipoyl-carrier protein E2]-N6-octanoyl-L-lysine. ATP + Octanoic acid + Lipoyl-carrier protein E2 <=> [Lipoyl-carrier protein E2]-N6-octanoyl-L-lysine + AMP + Diphosphate (R12429, EC 6.3.1.20). Catalysed by lipoate---protein ligase: lplA.
(R)-Lipoate => Lipoylprotein. ATP + (R)-Lipoate + Glycine cleavage system H <=> Lipoylprotein + AMP + Diphosphate (R12433, EC 6.3.1.20). Catalysed by lipoate---protein ligase: lplA.
Dihydrolipoate => Dihydrolipoyl-AMP. ATP + Dihydrolipoate <=> Dihydrolipoyl-AMP + Diphosphate (R12434). Catalysed by lipoate---protein ligase: lplA.
(R)-Lipoate => Enzyme N6-(lipoyl)lysine. ATP + (R)-Lipoate + Lipoyl-carrier protein E2 <=> Enzyme N6-(lipoyl)lysine + AMP + Diphosphate (R12449, EC 6.3.1.20). Catalysed by lipoate---protein ligase: lplA.

This pathway is Lipoic acid metabolism - Shigella sonnei Ss046.
KEGG pathway ssn00785
Class: Metabolism > Metabolism of cofactors and vitamins

## Modules complete in this genome
Glycine cleavage system (M00621)
Pyruvate oxidation, pyruvate => acetyl-CoA (M00307)
Lipoic acid biosynthesis, plants and bacteria, octanoyl-ACP => dihydrolipoyl-E2/H (M00881)
